L-valine degradation in Cryoendolithus antarcticus

Class: Amino-acid degradation. Proteins placed by automatic annotation (unreviewed entries).

Member: 3-hydroxyisobutyrate dehydrogenase (EC 1.1.1.31). Genes: B0A48_09744 (A0A1V8T3A9), B0A48_04976 (A0A1V8TE71)
  3-hydroxy-2-methylpropanoate + NAD(+) = 2-methyl-3-oxopropanoate + NADH + H(+) [RHEA:17681]
